# Protein translocation > chloroplast > inner envelope TIC translocation system > AAA-ATPase motor complex > FtsH12-FtsHi subcomplex > component FtsHi

Organism: Magnolia biondii
Source: MapMan bin assignment (PLAZA 5.0)

Genes assigned to this bin (3):
- MBI03_g00431_MAGBIO
- MBI15_g22717_MAGBIO
- MBI15_g38438_MAGBIO

Identifier: 23.1.3.4.1.2
Parent bin: Protein translocation > chloroplast > inner envelope TIC translocation system > AAA-ATPase motor complex > FtsH12-FtsHi subcomplex
